One subsystem of Gut microbiome atlas model msp_0382, a genome-scale metabolic model of unclassified Lachnospiraceae (metagenomic species pangenome msp_0382): 18 reactions.
The model file names no subsystems; reactions are grouped by the subsystem or pathway that their identifiers have in BiGG, VMH, KEGG or MetaCyc, so a group may be only a fragment of its pathway.

reaction | equation | compartment | EC | gene rule | PMID
ATP:D-ribose 5-phosphotransferase | ATP + D-Ribose → ADP + ribose-5-phosphate | cytosol | 2.7.1.15 | - | -
ATP:D-ribose-5-phosphate pyrophosphotransferase | ATP + ribose-5-phosphate → AMP + PRPP | cytosol | 2.7.6.1 | - | -
D-Ribose-5-phosphate ketol-isomerase | ribose-5-phosphate ⇌ D-Ribulose5-phosphate | cytosol | 5.3.1.6 | - | -
D-Ribulose-5-phosphate 3-epimerase | D-Ribulose5-phosphate ⇌ D-Xylulose5-phosphate | cytosol | 5.1.3.1 | - | -
D-Xylulose 5-phosphate D-glyceraldehyde-3-phosphate-lyase | Phosphate + H+ + D-Xylulose5-phosphate → H2O + Glyceraldehyde3-phosphate + Acetylphosphate | cytosol | 4.1.2.9 | - | -
2-Deoxy-D-ribose-5-phosphate acetaldehyde-lyase | deoxyribose-5-phosphate ⇌ Acetaldehyde + Glyceraldehyde3-phosphate | cytosol | 4.1.2.4 | - | -
Sedoheptulose-7-phosphate:D-glyceraldehyde-3-phosphate | Glyceraldehyde3-phosphate + Sedoheptulose7-phosphate → ribose-5-phosphate + D-Xylulose5-phosphate | cytosol | 2.2.1.1 | - | -
D-Ribose 1,5-phosphomutase | Ribose 1-phosphate ⇌ ribose-5-phosphate | cytosol | 5.4.2.2, 5.4.2.7 | - | -
Sedoheptulose-7-phosphate:D-glyceraldehyde-3-phosphate | Glyceraldehyde3-phosphate + Sedoheptulose7-phosphate ⇌ D-fructose-6-phosphate + D-Erythrose4-phosphate | cytosol | 2.2.1.2 | - | -
2-dehydro-3-deoxy-D-gluconate-6-phosphate | 2-Keto-3-deoxy-6-phosphogluconate ⇌ Pyruvate + Glyceraldehyde3-phosphate | cytosol | 4.1.2.14 | - | -
beta-D-Glucose:NAD+ 1-oxoreductase | NAD + beta-D-Glucose ⇌ NADH + H+ + Gluconolactone | cytosol | 1.1.1.47 | - | -
beta-D-Glucose:NADP+ 1-oxoreductase | NADP + beta-D-Glucose ⇌ NADPH + H+ + Gluconolactone | cytosol | 1.1.1.47 | - | -
ATP:2-dehydro-3-deoxy-D-gluconate 6-phosphotransferase | ATP + 2-keto-3-deoxygluconate → ADP + 2-Keto-3-deoxy-6-phosphogluconate | cytosol | 2.7.1.45 | - | -
ATP:D-Gluconate 6-phosphotransferase | ATP + GLCN → ADP + 6-Phospho-D-gluconate | cytosol | 2.7.1.12 | - | -
6-Phospho-D-glucono-1,5-lactone lactonohydrolase | H2O + 6-phospho-D-glucono-1-5-lactone → H+ + 6-Phospho-D-gluconate | cytosol | 3.1.1.31 | - | -
2-Deoxy-D-ribose 1-phosphate 1,5-phosphomutase | deoxyribose-1-phosphate ⇌ deoxyribose-5-phosphate | cytosol | 5.4.2.7 | - | -
Deoxyribokinase | ADP + deoxyribose-5-phosphate ⇌ ATP + Thyminose | cytosol | 2.7.1.15 | - | -
glycerate kinase | ATP + Glycerate → ADP + 2-Phospho-D-glycerate | cytosol | 2.7.1.31 | - | -

Subsystem: Pentose phosphate pathway